Alpha-ribazole biosynthesis in Aquamicrobium aerolatum DSM 21857

Class: Nucleoside biosynthesis. Proteins placed by automatic annotation (unreviewed entries).

Sub-pathway: alpha-ribazole from 5,6-dimethylbenzimidazole
Step 1 of 2: nicotinate-nucleotide--dimethylbenzimidazole phosphoribosyltransferase (EC 2.4.2.21). Genes: SAMN03080618_01292 (A0A1I3KX97), cobT (SAMN03080618_01422, A0A1I3L8H2)
  5,6-dimethylbenzimidazole + nicotinate beta-D-ribonucleotide = alpha-ribazole 5'-phosphate + nicotinate + H(+) [RHEA:11196]
